EMBL GEMs Rhizobium alamii YR540: Purine and Pyrimidine Biosynthesis
Organism: Rhizobium alamii YR540
22 reactions and 23 genes.
The model file names no subsystems; reactions are grouped by the subsystem or pathway that their identifiers have in BiGG, VMH, KEGG or MetaCyc, so a group may be only a fragment of its pathway.

1. Adenylosuccinate synthase, EC 6.3.4.4
   L-Aspartate + GTP + IMP => N6-(1,2-Dicarboxyethyl)-AMP + GDP + 2 H+ + Phosphate  (cytosol)
   Genes: WP_007815162.1

2. Adenylsuccinate lyase, EC 4.3.2.2
   N6-(1,2-Dicarboxyethyl)-AMP <=> AMP + Fumarate  (cytosol)
   Genes: WP_037102608.1

3. Adenylosuccinate lyase, EC 4.3.2.2
   (S)-2-[5-Amino-1-(5-phospho-D-ribosyl)imidazole-4-carboxamido]succinate <=> 5-Amino-1-(5-Phospho-D-ribosyl)imidazole-4-carboxamide + Fumarate  (cytosol)
   Genes: WP_037102608.1

4. Phosphoribosylaminoimidazolecarboxamide formyltransferase, EC 2.1.2.3
   10-Formyltetrahydrofolate + 5-Amino-1-(5-Phospho-D-ribosyl)imidazole-4-carboxamide <=> 5-Formamido-1-(5-phospho-D-ribosyl)imidazole-4-carboxamide + 5,6,7,8-Tetrahydrofolate  (cytosol)
   Genes: WP_037102154.1

5. IMP cyclohydrolase, EC 3.5.4.10
   H2O + IMP <=> 5-Formamido-1-(5-phospho-D-ribosyl)imidazole-4-carboxamide  (cytosol)
   Genes: WP_037102154.1

6. Phosphoribosylglycinamide formyltransferase, EC 2.1.2.2
   10-Formyltetrahydrofolate + N1-(5-Phospho-D-ribosyl)glycinamide <=> N2-Formyl-N1-(5-phospho-D-ribosyl)glycinamide + H+ + 5,6,7,8-Tetrahydrofolate  (cytosol)
   Genes: WP_037095918.1

7. Phosphoribosylformylglycinamidine synthase, EC 6.3.5.3
   ATP + N2-Formyl-N1-(5-phospho-D-ribosyl)glycinamide + L-Glutamine + H2O => ADP + 2-(Formamido)-N1-(5-phospho-D-ribosyl)acetamidine + L-Glutamate + H+ + Phosphate  (cytosol)
   Genes: WP_037102623.1

8. Phosphoribosylaminoimidazole synthase, EC 6.3.3.1
   ATP + 2-(Formamido)-N1-(5-phospho-D-ribosyl)acetamidine => ADP + 5-amino-1-(5-phospho-D-ribosyl)imidazole + 2 H+ + Phosphate  (cytosol)
   Genes: WP_037095921.1

9. Aspartate carbamoyltransferase, EC 2.1.3.2
   L-Aspartate + Carbamoyl phosphate => N-Carbamoyl-L-aspartate + H+ + Phosphate  (cytosol)
   Genes: WP_037096295.1

10. Dihydroorotase, EC 3.5.2.3
   (S)-Dihydroorotate + H2O <=> N-Carbamoyl-L-aspartate + H+  (cytosol)
   Genes: WP_037096292.1 or WP_037096696.1 or WP_037101043.1

11. CTP synthase (glutamine), EC 6.3.4.2
   ATP + L-Glutamine + H2O + UTP => ADP + CTP + L-Glutamate + 2 H+ + Phosphate  (cytosol)
   Genes: WP_037102443.1

12. Dihydoorotic acid dehydrogenase (quinone8)
   (S)-Dihydroorotate + Ubiquinone-8 => Orotate + Ubiquinol-8  (cytosol)
   Genes: WP_037101179.1

13. Orotate phosphoribosyltransferase, EC 2.4.2.10
   Orotidine 5'-phosphate + Diphosphate <=> Orotate + 5-Phospho-alpha-D-ribose 1-diphosphate  (cytosol)
   Genes: WP_037099258.1 or WP_037101057.1

14. Glutamine phosphoribosyldiphosphate amidotransferase, EC 2.4.2.14
   L-Glutamine + H2O + 5-Phospho-alpha-D-ribose 1-diphosphate => L-Glutamate + Diphosphate + 5-Phospho-beta-D-ribosylamine  (cytosol)
   Genes: WP_037095844.1 or WP_037100799.1

15. Phosphoribosylglycinamide synthase, EC 6.3.4.13
   ATP + Glycine + 5-Phospho-beta-D-ribosylamine <=> ADP + N1-(5-Phospho-D-ribosyl)glycinamide + H+ + Phosphate  (cytosol)
   Genes: WP_037095921.1 or WP_037105746.1

16. Dihydroorotic acid (menaquinone-8)
   (S)-Dihydroorotate + Menaquinone 8 => Menaquinol 8 + Orotate  (cytosol)
   Genes: WP_037101179.1

17. Dihydoorotic acid dehydrogenase  irreversible, EC 1.3.99.11
   (S)-Dihydroorotate + O2 => Hydrogen peroxide + Orotate  (cytosol)
   Genes: WP_037101179.1

18. IMP dehydrogenase, EC 1.1.1.205
   H2O + IMP + NAD+ => H+ + NADH + Xanthosine 5'-phosphate  (cytosol)
   Genes: WP_037109094.1

19. GMP synthase, EC 6.3.5.2
   ATP + Ammonium + Xanthosine 5'-phosphate => AMP + GMP + 2 H+ + Diphosphate  (cytosol)
   Genes: WP_037100715.1 or WP_037101771.1

20. GMP synthase, EC 6.3.5.2
   ATP + L-Glutamine + H2O + Xanthosine 5'-phosphate => AMP + L-Glutamate + GMP + 2 H+ + Diphosphate  (cytosol)
   Genes: WP_037100715.1 or WP_037101771.1

21. Orotidine-5'-phosphate decarboxylase, EC 4.1.1.23
   H+ + Orotidine 5'-phosphate => CO2 + UMP  (cytosol)
   Genes: WP_037100748.1

22. Phosphoribosylaminoimidazolesuccinocarboxamide synthase, EC 6.3.2.6
   5-amino-1-(5-phospho-D-ribosyl)imidazole-4-carboxylate + L-Aspartate + ATP => (S)-2-[5-Amino-1-(5-phospho-D-ribosyl)imidazole-4-carboxamido]succinate + ADP + H+ + Phosphate  (cytosol)
   Genes: WP_007826228.1 or WP_037104002.1